A KEGG organism pathway
Organism: Helicobacter felistomachi (Prokaryotes > Bacteria > Campylobacterota > Helicobacter)
Derived from the reference map by orthology, which does not show that the pathway is active here.
Only part of this genome's gene assignments is listed here.

## Reactions
  2-Hydroxymuconate <=> gamma-Oxalocrotonate (R03966, EC 5.3.2.6). Catalysed by 4-oxalocrotonate tautomerase: dmpI (NHP21005_01160).
  Acetoacetyl-CoA => Acetyl-CoA. 2 Acetyl-CoA <=> CoA + Acetoacetyl-CoA (R00238, EC 2.3.1.9). Catalysed by acetyl-CoA C-acetyltransferase: fadA (NHP21005_11160).

Name of this pathway: Benzoate degradation - Helicobacter felistomachi
KEGG pathway hfi00362
Class: Metabolism > Xenobiotics biodegradation and metabolism
